Protein biosynthesis > translation initiation > eIF2A-eIF5B initiator tRNA carrier complex > component eIF2A
Actinidia chinensis, MapMan bin assignment (PLAZA 5.0)

Identifier: 17.4.3.1
Parent bin: Protein biosynthesis > translation initiation > eIF2A-eIF5B initiator tRNA carrier complex

Genes assigned to this bin (1):
- Actinidia28982
